Benzoate degradation - Halorubrum lacusprofundi
KEGG pathway hla00362
Organism: Halorubrum lacusprofundi (Prokaryotes > Archaea > Methanobacteriota > Halorubrum)
Genes are placed on KEGG's reference pathway by orthology. The organism may not use every step.
Class: Metabolism > Xenobiotics biodegradation and metabolism

Reactions:
- 2-Oxo-2,3-dihydrofuran-5-acetate => 3-Oxoadipate. 2-Oxo-2,3-dihydrofuran-5-acetate + H2O <=> 3-Oxoadipate (R02991, EC 3.1.1.24). Catalysed by 3-oxoadipate enol-lactonase: Hlac_0720, Hlac_2379.
- Catechol => 2-Hydroxymuconate semialdehyde. Catechol + Oxygen <=> 2-Hydroxymuconate semialdehyde (R00816, EC 1.13.11.2). Catalysed by catechol 2,3-dioxygenase: Hlac_0509.
- 3-Oxoadipyl-CoA => Succinyl-CoA + Acetyl-CoA. Succinyl-CoA + Acetyl-CoA <=> CoA + 3-Oxoadipyl-CoA (R00829, EC 2.3.1.16). Catalysed by acetyl-CoA acyltransferase: Hlac_1850.
- 2-Carboxy-2,5-dihydro-5-oxofuran-2-acetate <=> 2-Oxo-2,3-dihydrofuran-5-acetate. 2-Carboxy-2,5-dihydro-5-oxofuran-2-acetate <=> 2-Oxo-2,3-dihydrofuran-5-acetate + CO2 (R03470, EC 4.1.1.44). Catalysed by 4-carboxymuconolactone decarboxylase: Hlac_1176.
- 3-Oxopimeloyl-CoA => Glutaryl-CoA. 3-Oxopimeloyl-CoA + CoA <=> Glutaryl-CoA + Acetyl-CoA (R05586, EC 2.3.1.16). Catalysed by acetyl-CoA acyltransferase: Hlac_1850.
- Glutaryl-CoA => Crotonoyl-CoA. Glutaryl-CoA + Electron-transferring flavoprotein <=> Crotonoyl-CoA + Reduced electron-transferring flavoprotein + CO2 (R02488, EC 1.3.8.6). Catalysed by glutaryl-CoA dehydrogenase: Hlac_2578.
- (S)-3-Hydroxybutanoyl-CoA => Acetoacetyl-CoA. (S)-3-Hydroxybutanoyl-CoA + NADP+ <=> Acetoacetyl-CoA + NADPH + H+ (R01976, EC 1.1.1.157). Catalysed by 3-hydroxybutyryl-CoA dehydrogenase: Hlac_2460.
- Acetoacetyl-CoA => Acetyl-CoA. 2 Acetyl-CoA <=> CoA + Acetoacetyl-CoA (R00238, EC 2.3.1.16, 2.3.1.9). Catalysed by acetyl-CoA C-acetyltransferase: Hlac_1006, Hlac_3523, Hlac_0628; acetyl-CoA acyltransferase: Hlac_1850.
- 3-Sulfocatechol => 2-Hydroxymuconate. 3-Sulfocatechol + Oxygen + H2O <=> 2-Hydroxymuconate + Sulfite (R07795, EC 1.13.11.2). Catalysed by catechol 2,3-dioxygenase: Hlac_0509.

Compounds on the reference map, across all species:
Pyruvate; Acetyl-CoA; Oxaloacetate; Acetaldehyde; Catechol; Succinyl-CoA; Phenol; 4-Hydroxybenzoate; Benzoate; 2,3-Dihydroxybenzoate; 3,4-Dihydroxybenzoate; Acetoacetyl-CoA; Benzoyl-CoA; Glutaryl-CoA; Hydroquinone; 3-Hydroxybenzoate; 2-Hydroxy-2,4-pentadienoate; 2,5-Dihydroxybenzoate; 2-Hydroxymuconate semialdehyde; 3-Oxoadipate; Crotonoyl-CoA; Pimeloyl-CoA; (S)-3-Hydroxybutanoyl-CoA; 3-Carboxy-cis,cis-muconate; 2-Carboxy-2,5-dihydro-5-oxofuran-2-acetate; Benzene; Resorcinol; 2-Maleylacetate; 3-Oxoadipyl-CoA; Glutaconyl-1-CoA; cis,cis-Muconate; 2-Hydroxymuconate; 4-Methoxybenzoate; Benzene-1,2,4-triol; 4-Hydroxybenzoyl-CoA; gamma-Oxalocrotonate; 2-Oxo-2,3-dihydrofuran-5-acetate; 4-Hydroxy-2-oxopentanoate; 2-Pyrone-4,6-dicarboxylate; 3-Hydroxy-cis,cis-muconate; 4-Oxocyclohexanecarboxylate; cis-1,2-Dihydrobenzene-1,2-diol; 4-Carboxy-4-hydroxy-2-oxoadipate; (1E,3E)-4-Hydroxybuta-1,3-diene-1,2,4-tricarboxylate; trans-4-Hydroxycyclohexanecarboxylate; (1E)-4-Oxobut-1-ene-1,2,4-tricarboxylate; 3-Carboxy-2-hydroxymuconate semialdehyde; 4-Carboxy-2-hydroxymuconate semialdehyde; 3-Carboxy-2,5-dihydro-5-oxofuran-2-acetate; 2-Hydroxy-2-hydropyrone-4,6-dicarboxylate; Parapyruvate; 4-Methylene-2-oxoglutarate; (1R,6S)-1,6-Dihydroxycyclohexa-2,4-diene-1-carboxylate; Cyclohexa-1,5-diene-1-carbonyl-CoA; 2-Aminobenzenesulfonate; 3-Sulfocatechol; 3-Hydroxypimeloyl-CoA; 3-Oxopimeloyl-CoA; 6-Carboxyhex-2-enoyl-CoA; 6-Hydroxycyclohex-1-ene-1-carbonyl-CoA; Cyclohexa-2,5-diene-1-carbonyl-CoA; Cyclohexa-1,4-diene-1-carbonyl-CoA; Cyclohex-1-ene-1-carbonyl-CoA; 2-Hydroxycyclohexane-1-carbonyl-CoA; 2-Oxocyclohexane-1-carbonyl-CoA; 6-Oxocyclohex-1-ene-1-carbonyl-CoA; Cyclohexane-1-carboxylate; Cyclohexane-1-carbonyl-CoA; 5-Carboxy-2-pentenoyl-CoA; (S)-5-Oxo-2,5-dihydrofuran-2-acetate; 3,4-Didehydroadipyl-CoA; 3,4-Didehydroadipyl-CoA semialdehyde; 2,3-Epoxy-2,3-dihydrobenzoyl-CoA; 2,6-Dihydroxybenzoate; cis-4-Hydroxycyclohexane-1-carboxylate; 4-Oxocyclohex-2-ene-1-carboxylate; 4-Oxocyclohex-2,5-dienecarboxylate

Related pathways:
- Glycolysis / Gluconeogenesis; Citrate cycle (TCA cycle); Tyrosine metabolism; Phenylalanine metabolism; Chlorocyclohexane and chlorobenzene degradation; Aminobenzoate degradation; Folate biosynthesis
